S-adenosyl-L-methionine biosynthesis in Marinobacter litoralis

Class: Amino-acid biosynthesis. Proteins placed by automatic annotation (unreviewed entries).

Sub-pathway: S-adenosyl-L-methionine from L-methionine
Step 1 of 1: methionine adenosyltransferase (EC 2.5.1.6). Genes: metK (DOQ08_01598, A0A3M2RGB0)
  L-methionine + ATP + H2O = S-adenosyl-L-methionine + phosphate + diphosphate [RHEA:21080]
